Chromatin organisation > post-translational histone modification > histone lysine methylation > class-V histone methyltransferase (Suvar)
Solanum lycopersicum, MapMan bin assignment (PLAZA 5.0)

Identifier: 12.3.3.6
Parent bin: Chromatin organisation > post-translational histone modification > histone lysine methylation

Genes assigned to this bin (6):
- Solyc09g090630.3
- LOC101264639 (probable inactive histone-lysine N-methyltransferase SUVR2)
- LOC101262421 (probable inactive histone-lysine N-methyltransferase SUVR2)
- LOC101244414 (probable inactive histone-lysine N-methyltransferase SUVR2)
- LOC101257733 (histone-lysine N-methyltransferase SUVR5)
- Solyc01g068370.4
